# Protein homeostasis > proteolysis > protease inhibitor activities > Serpin protease inhibitor

Organism: Oryza alta
Source: MapMan bin assignment (PLAZA 5.0)

Genes assigned to this bin (40):
GWHGAZTO090423 GWHGAZTO040196 GWHGAZTO025447 GWHGAZTO080301 GWHGAZTO025452 GWHGAZTO063122 GWHGAZTO025454 GWHGAZTO010997 GWHGAZTO010996 GWHGAZTO012501 GWHGAZTO025450 GWHGAZTO025453 GWHGAZTO025446 GWHGAZTO063113 GWHGAZTO011001 GWHGAZTO057572 GWHGAZTO063108 GWHGAZTO030644 GWHGAZTO063076 GWHGAZTO084599 GWHGAZTO011026 GWHGAZTO025456 GWHGAZTO025451 GWHGAZTO011036 GWHGAZTO047310
GWHGAZTO011030 GWHGAZTO011005 GWHGAZTO054352 GWHGAZTO030646 GWHGAZTO002650 GWHGAZTO025442 GWHGAZTO075434 GWHGAZTO025445 GWHGAZTO064557 GWHGAZTO025441 GWHGAZTO010988 GWHGAZTO010998 GWHGAZTO005227 GWHGAZTO011000 GWHGAZTO011006

Identifier: 19.4.6.1
Parent bin: Protein homeostasis > proteolysis > protease inhibitor activities
